A KEGG organism pathway
Organism: Bos javanicus (banteng) (Eukaryotes > Animals > Mammals > Artiodactyla)
Projected from a reference pathway through KEGG orthologs, so not all of it need apply to this organism.
Only part of this genome's gene assignments is listed here.

Interactions and regulation (reference wiring, genes placed by orthology):
RORB/RORC is linked to BMAL1 and CRY2/CRY1 (relation type not given).
NR1D1/NR1D2 is linked to BMAL1 and CRY2/CRY1 (relation type not given).
BHLHE40/BHLHE41 is linked to BMAL1 (relation type not given).
The complex of CRY2/CRY1 + CSNK1D is linked to the complex of BMAL1 + NPAS2 (relation type not given).
The complex of BMAL1 + NPAS2 is linked to CRY2/CRY1, BHLHE40/BHLHE41 and NR1D1/NR1D2 (relation type not given).
The complex of CUL1/133246788 [CUL1] + 133251301 [FBXL21] is linked to CRY2/CRY1 (relation type not given).
133251301 [FBXL21] is linked to FBXL3 (relation type not given).
The complex of CUL1/133246788 [CUL1] + FBXL3 is linked to CRY2/CRY1 (relation type not given).
PRKAA1 group (PRKAA1, PRKAA2, PRKAB1, PRKAB2, PRKAG3, PRKAG2, PRKAG1) is linked to CRY2/CRY1 (relation type not given).

Genes:
CRY2 (133227023): cryptochrome [K02295]
CRY1 (133247854): cryptochrome [K02295]
BMAL1 (133261926): aryl hydrocarbon receptor nuclear translocator-like protein 1 [K02296]
CUL1 (133246598): cullin 1 [K03347]
133246788: cullin 1 [K03347]
FBXW11 (133233420): F-box and WD-40 domain protein 1/11 [K03362]
BTRC (133239310): F-box and WD-40 domain protein 1/11 [K03362]
NR1D1 (133232368): nuclear receptor subfamily 1 group D member 1 [K03728]
BHLHE40 (133235183): class B basic helix-loop-helix protein 2 [K03729]
BHLHE41 (133247997): class B basic helix-loop-helix protein 3 [K03730]
CREB1 (133227791): cyclic AMP-responsive element-binding protein 1 [K05870]
PRKAA1 (133233645): 5'-AMP-activated protein kinase, catalytic alpha subunit [K07198; EC 2.7.11.31]
PRKAA2 (133244528): 5'-AMP-activated protein kinase, catalytic alpha subunit [K07198; EC 2.7.11.31]
PRKAB1 (133228845): 5'-AMP-activated protein kinase, regulatory beta subunit [K07199]
PRKAB2 (133242775): 5'-AMP-activated protein kinase, regulatory beta subunit [K07199]
PRKAG3 (133228992): 5'-AMP-activated protein kinase, regulatory gamma subunit [K07200]
PRKAG2 (133246667): 5'-AMP-activated protein kinase, regulatory gamma subunit [K07200]
PRKAG1 (133247444): 5'-AMP-activated protein kinase, regulatory gamma subunit [K07200]
NR1D2 (133240092): nuclear receptor subfamily 1 group D member 2 [K08531]
RORB (133252706): RAR-related orphan receptor beta [K08533]
RORC (133241164): RAR-related orphan receptor gamma [K08534]
CSNK1D (133232718): casein kinase 1, delta [K08959; EC 2.7.11.1]
NPAS2 (133256738): neuronal PAS domain-containing protein 2 [K09026]
FBXL3 (133258489): F-box and leucine-rich repeat protein 3 [K10269]
133251301: F-box and leucine-rich repeat protein 21 [K10287]

This pathway is Circadian rhythm - Bos javanicus (banteng).
KEGG pathway bjv04710
Class: Organismal Systems > Environmental adaptation

Circadian rhythm is an internal biological clock, which enables to sustain an approximately 24-hour rhythm in the absence of environmental cues. In mammals, the circadian clock mechanism consists of cell-autonomous transcription-translation feedback loops that drive rhythmic, 24-hour expression patterns of core clock components. The first negative feedback loop is a rhythmic transcription of period genes (PER1, PER2, and PER3) and chryptochrome genes (CRY1 and CRY2). PER and CRY proteins form a heterodimer, which acts on the CLOCK/BMAL1 heterodimer to repress its own transcription. PER and CRY proteins are phosphorylated by casein kinase epsilon (CKIepsilon), which leads to degradation and restarting of the cycle. The second loop is a positive feedback loop driven by the CLOCK/BMAL1 heterodimer, which initiates transcription of target genes containing E-box cis-regulatory enhancer sequences.
